Pathway: Carbapenem biosynthesis - Kazachstania africana
KEGG pathway kaf00332
Organism: Kazachstania africana (Eukaryotes > Fungi > Ascomycetes > Saccharomycetes)
The steps and any description are KEGG's general ones. This genome's genes are matched to them by orthology.
Class: Metabolism > Biosynthesis of other secondary metabolites

[Reactions]
* L-Glutamate => L-Glutamyl 5-phosphate. ATP + L-Glutamate <=> ADP + L-Glutamyl 5-phosphate (R00239, EC 2.7.2.11). Catalysed by glutamate 5-kinase: KAFR0D04530 (KAFR_0D04530), KAFR0E01330 (KAFR_0E01330).
* L-Glutamyl 5-phosphate => L-Glutamate 5-semialdehyde. L-Glutamate 5-semialdehyde + Orthophosphate + NADP+ <=> L-Glutamyl 5-phosphate + NADPH + H+ (R03313, EC 1.2.1.41). Catalysed by glutamate-5-semialdehyde dehydrogenase: KAFR0D01160 (KAFR_0D01160).
